Coenzyme A biosynthesis in Leptospira broomii serovar Hurstbridge str. 5399

Class: Cofactor biosynthesis. Proteins placed by automatic annotation (unreviewed entries).

Sub-pathway: CoA from (R)-pantothenate
Step 1 of 5: pantothenate kinase (EC 2.7.1.33). Genes: coaX (LEP1GSC050_3923, T0FCJ5)
  (R)-pantothenate + ATP = (R)-4'-phosphopantothenate + ADP + H(+) [RHEA:16373]
Step 4 of 5: pantetheine-phosphate adenylyltransferase (EC 2.7.7.3). Genes: coaD (LEP1GSC050_3546, T0GDI2)
  (R)-4'-phosphopantetheine + ATP + H(+) = 3'-dephospho-CoA + diphosphate [RHEA:19801]
Step 5 of 5: dephospho-CoA kinase (EC 2.7.1.24). Genes: coaE (LEP1GSC050_2518, T0FE67)
  3'-dephospho-CoA + ATP = ADP + CoA + H(+) [RHEA:18245]
